Organism: Lichenicoccus roseus. Proteins placed by automatic annotation (unreviewed entries).

Member: trehalose-phosphatase (EC 3.1.3.12). Genes: otsB (FE263_06870, A0A5R9J9C9)
  alpha,alpha-trehalose 6-phosphate + H2O = alpha,alpha-trehalose + phosphate [RHEA:23420]
Other members. Genes: treZ (FE263_12650, A0A5R9J552)

Pathway: trehalose biosynthesis (glycan biosynthesis) in Lichenicoccus roseus.
